A KEGG organism pathway
Organism: Brachybacterium ginsengisoli (Prokaryotes > Bacteria > Actinomycetota > Brachybacterium)
Projected from a reference pathway through KEGG orthologs, so not all of it need apply to this organism.

[Reactions]
Hydrogen selenide => Selenophosphoric acid. ATP + Hydrogen selenide + H2O <=> AMP + Selenophosphoric acid + Orthophosphate (R03595, EC 2.7.9.3). Catalysed by selenide, water dikinase: selD (CFK41_12105).
L-Seryl-tRNA(Sec) + Selenophosphoric acid => L-Selenocysteinyl-tRNA(Sec). L-Seryl-tRNA(Sec) + Selenophosphoric acid <=> L-Selenocysteinyl-tRNA(Sec) + Orthophosphate (R08219, EC 2.9.1.1). Catalysed by L-seryl-tRNA(Ser) seleniumtransferase: CFK41_12095.
Se-Methyl-L-selenocysteine => Methaneselenol. Se-Methyl-L-selenocysteine + H2O <=> Pyruvate + Ammonia + Methaneselenol (R09366, EC 4.4.1.1). Catalysed by cystathionine gamma-lyase: CFK41_15600.
L-Selenocystathionine => Selenohomocysteine. L-Selenocystathionine + H2O <=> Selenohomocysteine + Ammonia + Pyruvate (R04941, EC 4.4.1.13). Catalysed by cysteine-S-conjugate beta-lyase: CFK41_12880.
Selenohomocysteine => L-Selenomethionine. Selenohomocysteine + 5-Methyltetrahydropteroyltri-L-glutamate <=> L-Selenomethionine + Tetrahydropteroyltri-L-glutamate (R09365, EC 2.1.1.14). Catalysed by 5-methyltetrahydropteroyltriglutamate--homocysteine methyltransferase: CFK41_10735, CFK41_15795.
L-Selenomethionine => Methaneselenol. L-Selenomethionine + H2O <=> Methaneselenol + Ammonia + 2-Oxobutanoate (R04770, EC 4.4.1.1). Catalysed by cystathionine gamma-lyase: CFK41_15600.
L-Selenomethionine => Selenomethionyl-tRNA(Met). ATP + L-Selenomethionine + tRNA(Met) <=> AMP + Diphosphate + Selenomethionyl-tRNA(Met) (R04773, EC 6.1.1.10). Catalysed by methionyl-tRNA synthetase: CFK41_07990.
Selenite => Hydrogen selenide. Hydrogen selenide + 3 NADP+ + 3 H2O <=> Selenite + 3 NADPH + 5 H+ (R03596, EC 1.8.1.9). Catalysed by thioredoxin reductase (NADPH): trxB (CFK41_17525).
Methylselenic acid => Methaneselenol. 2 NADPH + 2 H+ + Methylselenic acid <=> 2 NADP+ + 2 H2O + Methaneselenol (R09372, EC 1.8.1.9). Catalysed by thioredoxin reductase (NADPH): trxB.

The pathway described above: Selenocompound metabolism - Brachybacterium ginsengisoli
KEGG pathway bgg00450
Class: Metabolism > Metabolism of other amino acids
